Organism: Methanobrevibacter cuticularis. Proteins placed by automatic annotation (unreviewed entries).

Member: diphthine synthase (EC 2.1.1.98). Genes: rsmI (MBCUT_05300, A0A166EMC4)
  2-[(3S)-amino-3-carboxypropyl]-L-histidyl-[translation elongation factor 2] + 3 S-adenosyl-L-methionine = diphthine-[translation elongation factor 2] + 3 S-adenosyl-L-homocysteine + 3 H(+) [RHEA:36415]
Member: 2-(3-amino-3-carboxypropyl)histidine synthase (EC 2.5.1.108). Genes: MBCUT_13390 (A0A166DKF1)
  L-histidyl-[translation elongation factor 2] + S-adenosyl-L-methionine = 2-[(3S)-amino-3-carboxypropyl]-L-histidyl-[translation elongation factor 2] + S-methyl-5'-thioadenosine + H(+) [RHEA:36783]

Pathway: peptidyl-diphthamide biosynthesis (protein modification) in Methanobrevibacter cuticularis.
